Carbon fixation in photosynthetic organisms - Alistipes sp. dk3624
KEGG pathway ald00710
Organism: Alistipes sp. dk3624 (Prokaryotes > Bacteria > Bacteroidota > Alistipes)
Derived from the reference map by orthology, which does not show that the pathway is active here.
Class: Metabolism > Energy metabolism

## CAM (Crassulacean acid metabolism), light (module M00169, complete in this genome)
Step 1: (S)-Malate <=> Pyruvate + CO2. (S)-Malate + NADP+ <=> Pyruvate + CO2 + NADPH + H+ (R00216, EC 1.1.1.40). Catalysed by malate dehydrogenase (oxaloacetate-decarboxylating)(NADP+): GFH31_07475.
Step 2: Pyruvate => Phosphoenolpyruvate. ATP + Pyruvate + Orthophosphate <=> AMP + Phosphoenolpyruvate + Diphosphate (R00206, EC 2.7.9.1). Catalysed by pyruvate, orthophosphate dikinase: GFH31_07605.

## Reductive pentose phosphate cycle (Calvin cycle) (module M00165, partly present)
Step 1: CO2 + D-Ribulose 1,5-bisphosphate => 3-Phospho-D-glycerate. Reaction R00024. No gene is listed for this step.
Step 2: 3-Phospho-D-glycerate => 3-Phospho-D-glyceroyl phosphate. ATP + 3-Phospho-D-glycerate <=> ADP + 3-Phospho-D-glyceroyl phosphate (R01512, EC 2.7.2.3). Catalysed by phosphoglycerate kinase: pgk (GFH31_08850).
Step 3: 3-Phospho-D-glyceroyl phosphate => D-Glyceraldehyde 3-phosphate. D-Glyceraldehyde 3-phosphate + Orthophosphate + NAD+ <=> 3-Phospho-D-glyceroyl phosphate + NADH + H+ (R01061, EC 1.2.1.12). Catalysed by glyceraldehyde 3-phosphate dehydrogenase (phosphorylating): gap (GFH31_08710).
Step 4: D-Glyceraldehyde 3-phosphate <=> Glycerone phosphate (R01015, EC 5.3.1.1). Catalysed by triosephosphate isomerase (TIM): GFH31_11960.
Step 5: D-Glyceraldehyde 3-phosphate + Glycerone phosphate => D-Fructose 1,6-bisphosphate. D-Fructose 1,6-bisphosphate <=> Glycerone phosphate + D-Glyceraldehyde 3-phosphate (R01068, EC 4.1.2.13). Catalysed by fructose-bisphosphate aldolase, class II: GFH31_07150; fructose-bisphosphate aldolase, class I: GFH31_02830.
Step 6: D-Fructose 1,6-bisphosphate => D-Fructose 6-phosphate. Reaction R00762. No gene is listed for this step.
Step 7: D-Fructose 6-phosphate + D-Glyceraldehyde 3-phosphate <=> D-Erythrose 4-phosphate + D-Xylulose 5-phosphate (R01067, EC 2.2.1.1). Catalysed by transketolase: GFH31_05940.
Step 8: D-Erythrose 4-phosphate + Glycerone phosphate => Sedoheptulose 1,7-bisphosphate. Sedoheptulose 1,7-bisphosphate <=> Glycerone phosphate + D-Erythrose 4-phosphate (R01829, EC 4.1.2.13). Catalysed by fructose-bisphosphate aldolase, class II: GFH31_07150; fructose-bisphosphate aldolase, class I: GFH31_02830.
Step 9: From the product of step 7: D-Erythrose 4-phosphate + D-Fructose 6-phosphate => Sedoheptulose 7-phosphate + D-Glyceraldehyde 3-phosphate. Reaction R08575. No gene is listed for this step.
Step 10: From the product of step 8: Sedoheptulose 1,7-bisphosphate => Sedoheptulose 7-phosphate. Reaction R01845. No gene is listed for this step.
Step 11: Sedoheptulose 7-phosphate + D-Glyceraldehyde 3-phosphate <=> D-Ribose 5-phosphate + D-Xylulose 5-phosphate (R01641, EC 2.2.1.1). Catalysed by transketolase: GFH31_05940.
Step 12: D-Ribose 5-phosphate <=> D-Ribulose 5-phosphate (R01056, EC 5.3.1.6). Catalysed by ribose 5-phosphate isomerase B: rpiB (GFH31_10285).
Step 13: From the product of step 11: D-Xylulose 5-phosphate => D-Ribulose 5-phosphate. D-Ribulose 5-phosphate <=> D-Xylulose 5-phosphate (R01529, EC 5.1.3.1). Catalysed by ribulose-phosphate 3-epimerase: rpe (GFH31_11760).
Step 14: D-Ribulose 5-phosphate => D-Ribulose 1,5-bisphosphate. Reaction R01523. No gene is listed for this step.

## Further reactions
- Oxaloacetate => (S)-Malate. (S)-Malate + NAD+ <=> Oxaloacetate + NADH + H+ (R00342, EC 1.1.1.37). Catalysed by malate dehydrogenase: mdh (GFH31_08390), GFH31_01755.
- Oxaloacetate => Phosphoenolpyruvate. ATP + Oxaloacetate <=> ADP + Phosphoenolpyruvate + CO2 (R00341, EC 4.1.1.49). Catalysed by phosphoenolpyruvate carboxykinase (ATP): pckA (GFH31_07330).

## Modules complete in this genome
- CAM (Crassulacean acid metabolism), light (M00169)
